Pathway: Aminoacyl-tRNA biosynthesis - Gallibacterium salpingitidis
KEGG pathway gss00970
Organism: Gallibacterium salpingitidis (Prokaryotes > Bacteria > other Gammaproteobacteria > Gallibacterium)
Genes are placed on KEGG's reference pathway by orthology. The organism may not use every step.
Class: Genetic Information Processing > Translation

## Reactions
  L-Tyrosine => L-Tyrosyl-tRNA(Tyr). ATP + L-Tyrosine + tRNA(Tyr) <=> AMP + Diphosphate + L-Tyrosyl-tRNA(Tyr) (R02918, EC 6.1.1.1). Catalysed by tyrosyl-tRNA synthetase: tyrS (NYR30_08930).
  L-Alanine => L-Alanyl-tRNA. ATP + L-Alanine + tRNA(Ala) <=> AMP + Diphosphate + L-Alanyl-tRNA (R03038, EC 6.1.1.7). Catalysed by alanyl-tRNA synthetase: alaS (NYR30_00815).
  L-Arginine => L-Arginyl-tRNA(Arg). ATP + L-Arginine + tRNA(Arg) <=> AMP + Diphosphate + L-Arginyl-tRNA(Arg) (R03646, EC 6.1.1.19). Catalysed by arginyl-tRNA synthetase: argS (NYR30_02180).
  L-Asparagine => L-Asparaginyl-tRNA(Asn). ATP + L-Asparagine + tRNA(Asn) <=> AMP + Diphosphate + L-Asparaginyl-tRNA(Asn) (R03648, EC 6.1.1.22). Catalysed by asparaginyl-tRNA synthetase: asnS (NYR30_05270).
  L-Cysteine => L-Cysteinyl-tRNA(Cys). ATP + L-Cysteine + tRNA(Cys) <=> AMP + Diphosphate + L-Cysteinyl-tRNA(Cys) (R03650, EC 6.1.1.16). Catalysed by cysteinyl-tRNA synthetase: cysS (NYR30_00760).
  L-Glutamine => Glutaminyl-tRNA. ATP + L-Glutamine + tRNA(Gln) <=> AMP + Diphosphate + Glutaminyl-tRNA (R03652, EC 6.1.1.18). Catalysed by glutaminyl-tRNA synthetase: glnS (NYR30_03745).
  Glycine => Glycyl-tRNA(Gly). ATP + Glycine + tRNA(Gly) <=> AMP + Diphosphate + Glycyl-tRNA(Gly) (R03654, EC 6.1.1.14). Catalysed by glycyl-tRNA synthetase alpha chain: glyQ (NYR30_01730); glycyl-tRNA synthetase beta chain: glyS (NYR30_01750).
  L-Histidine => L-Histidyl-tRNA(His). ATP + L-Histidine + tRNA(His) <=> AMP + Diphosphate + L-Histidyl-tRNA(His) (R03655, EC 6.1.1.21). Catalysed by histidyl-tRNA synthetase: hisS (NYR30_03280).
  L-Isoleucine => L-Isoleucyl-tRNA(Ile). ATP + L-Isoleucine + tRNA(Ile) <=> AMP + Diphosphate + L-Isoleucyl-tRNA(Ile) (R03656, EC 6.1.1.5). Catalysed by isoleucyl-tRNA synthetase: ileS (NYR30_13310).
  L-Leucine => L-Leucyl-tRNA. ATP + L-Leucine + tRNA(Leu) <=> AMP + Diphosphate + L-Leucyl-tRNA (R03657, EC 6.1.1.4). Catalysed by leucyl-tRNA synthetase: leuS (NYR30_10350).
  L-Lysine => L-Lysyl-tRNA. ATP + L-Lysine + tRNA(Lys) <=> AMP + Diphosphate + L-Lysyl-tRNA (R03658, EC 6.1.1.6). Catalysed by lysyl-tRNA synthetase, class II: lysS (NYR30_01315).
  L-Methionine => L-Methionyl-tRNA. ATP + L-Methionine + tRNA(Met) <=> AMP + Diphosphate + L-Methionyl-tRNA (R03659, EC 6.1.1.10). Catalysed by methionyl-tRNA synthetase: metG (NYR30_06080).
  L-Methionyl-tRNA + 10-Formyltetrahydrofolate <=> Tetrahydrofolate + N-Formylmethionyl-tRNA (R03940, EC 2.1.2.9). Catalysed by methionyl-tRNA formyltransferase: fmt (NYR30_12375).
  L-Phenylalanine => L-Phenylalanyl-tRNA(Phe). ATP + L-Phenylalanine + tRNA(Phe) <=> AMP + Diphosphate + L-Phenylalanyl-tRNA(Phe) (R03660, EC 6.1.1.20). Catalysed by phenylalanyl-tRNA synthetase alpha chain: pheS (NYR30_05465); phenylalanyl-tRNA synthetase beta chain: pheT (NYR30_05460).
  L-Proline => L-Prolyl-tRNA(Pro). ATP + L-Proline + tRNA(Pro) <=> AMP + Diphosphate + L-Prolyl-tRNA(Pro) (R03661, EC 6.1.1.15). Catalysed by prolyl-tRNA synthetase: proS (NYR30_00910).
  L-Serine => L-Seryl-tRNA(Ser). ATP + L-Serine + tRNA(Ser) <=> AMP + Diphosphate + L-Seryl-tRNA(Ser) (R03662, EC 6.1.1.11). Catalysed by seryl-tRNA synthetase: serS (NYR30_05610).
  L-Threonine => L-Threonyl-tRNA(Thr). ATP + L-Threonine + tRNA(Thr) <=> AMP + Diphosphate + L-Threonyl-tRNA(Thr) (R03663, EC 6.1.1.3). Catalysed by threonyl-tRNA synthetase: thrS (NYR30_03630).
  L-Tryptophan => L-Tryptophanyl-tRNA(Trp). ATP + L-Tryptophan + tRNA(Trp) <=> AMP + Diphosphate + L-Tryptophanyl-tRNA(Trp) (R03664, EC 6.1.1.2). Catalysed by tryptophanyl-tRNA synthetase: trpS (NYR30_00175).
  L-Valine => L-Valyl-tRNA(Val). ATP + L-Valine + tRNA(Val) <=> AMP + Diphosphate + L-Valyl-tRNA(Val) (R03665, EC 6.1.1.9). Catalysed by valyl-tRNA synthetase: NYR30_08610.
  L-Aspartate => L-Aspartyl-tRNA(Asp). tRNA(Asp) + L-Aspartate + ATP <=> L-Aspartyl-tRNA(Asp) + Diphosphate + AMP (R05577, EC 6.1.1.12). Catalysed by aspartyl-tRNA synthetase: aspS (NYR30_06265).
  L-Glutamate => L-Glutamyl-tRNA(Glu). tRNA(Glu) + L-Glutamate + ATP <=> L-Glutamyl-tRNA(Glu) + Diphosphate + AMP (R05578, EC 6.1.1.17). Catalysed by glutamyl-tRNA synthetase: gltX (NYR30_12825).
  L-Serine => L-Seryl-tRNA(Sec). ATP + L-Serine + tRNA(Sec) <=> AMP + Diphosphate + L-Seryl-tRNA(Sec) (R08218, EC 6.1.1.11). Catalysed by seryl-tRNA synthetase: serS.
  L-Seryl-tRNA(Sec) => L-Selenocysteinyl-tRNA(Sec). L-Seryl-tRNA(Sec) + Selenophosphoric acid <=> L-Selenocysteinyl-tRNA(Sec) + Orthophosphate (R08219, EC 2.9.1.1). Catalysed by L-seryl-tRNA(Ser) seleniumtransferase: selA (NYR30_12055).

## Other genes on the map
  NYR30_02480: tRNA-Ala [K14218]
  NYR30_10470: tRNA-Ala [K14218]
  NYR30_12685: tRNA-Ala [K14218]
  NYR30_12830: tRNA-Ala [K14218]
  NYR30_03210: tRNA-Arg [K14219]
  NYR30_08860: tRNA-Arg [K14219]
  NYR30_10755: tRNA-Arg [K14219]
  NYR30_10760: tRNA-Arg [K14219]
  NYR30_11605: tRNA-Arg [K14219]
  NYR30_08530: tRNA-Asn [K14220]
  NYR30_11655: tRNA-Asn [K14220]
  NYR30_00030: tRNA-Asp [K14221]
  NYR30_03230: tRNA-Asp [K14221]
  NYR30_03235: tRNA-Asp [K14221]
  NYR30_08045: tRNA-Cys [K14222]
  NYR30_01700: tRNA-Gln [K14223]
  NYR30_01705: tRNA-Gln [K14223]
  NYR30_00010: tRNA-Glu [K14224]
  NYR30_08840: tRNA-Glu [K14224]
  NYR30_11700: tRNA-Glu [K14224]
  NYR30_02565: tRNA-Gly [K14225]
  NYR30_02570: tRNA-Gly [K14225]
  NYR30_08025: tRNA-Gly [K14225]
  NYR30_08035: tRNA-Gly [K14225]
  NYR30_13120: tRNA-Gly [K14225]
  NYR30_08855: tRNA-His [K14226]
  NYR30_02475: tRNA-Ile [K14227]
  NYR30_04230: tRNA-Ile [K14227]
  NYR30_06845: tRNA-Ile [K14227]
  NYR30_08285: tRNA-Ile [K14227]
  NYR30_10475: tRNA-Ile [K14227]
  NYR30_12680: tRNA-Ile [K14227]
  NYR30_01710: tRNA-Leu [K14228]
  NYR30_04100: tRNA-Leu [K14228]
  NYR30_05805: tRNA-Leu [K14228]
  NYR30_08030: tRNA-Leu [K14228]
  NYR30_08040: tRNA-Leu [K14228]
  NYR30_10435: tRNA-Lys [K14229]
  NYR30_10440: tRNA-Lys [K14229]
  NYR30_10445: tRNA-Lys [K14229]
  NYR30_10450: tRNA-Lys [K14229]
  NYR30_01715: tRNA-Met [K14230]
  NYR30_05645: tRNA-Met [K14230]
  NYR30_06495: tRNA-Met [K14230]
  NYR30_07245: tRNA-Ile [K14230]
  NYR30_11660: tRNA-Phe [K14231]
  NYR30_03205: tRNA-Pro [K14232]
  NYR30_08850: tRNA-Pro [K14232]
  NYR30_06455: tRNA-Ser [K14233]
  NYR30_07055: tRNA-Ser [K14233]
  NYR30_09825: tRNA-Ser [K14233]
  NYR30_10765: tRNA-Ser [K14233]
  NYR30_13110: tRNA-Thr [K14234]
  NYR30_13125: tRNA-Thr [K14234]
  NYR30_00035: tRNA-Trp [K14235]
  NYR30_04300: tRNA-Trp [K14235]
  NYR30_13115: tRNA-Tyr [K14236]
  NYR30_05340: tRNA-Val [K14237]
  NYR30_12805: tRNA-Val [K14237]
  NYR30_12810: tRNA-Val [K14237]
  NYR30_12815: tRNA-Val [K14237]
  NYR30_12820: tRNA-Val [K14237]
  NYR30_12060: tRNA-Sec [K14238]
